Pyrimidine biosynthesis in Thermoclostridium stercorarium sub stercorarium DSM 8532

Genome GCF_000331995.1 (Clostridia); 8 of 10 orthologous groups present.

- PyrB, Asparta (COG0540; Hte carbamoyltransferase, catalytic subunit): CST_RS09830 (WP_015359751.1, 327 aa)
- AllB, Dihydroorotase (COG0044; EC 3.5.2.3): CST_RS09825 (WP_015359750.1, 427 aa)
  (S)-dihydroorotate + H2O = N-carbamoyl-L-aspartate + H(+)
- PyrD, Dihydroorotate dehydrogenase (COG0167; EC 1.3.5.2): CST_RS02995 (WP_015358352.1, 301 aa)
  (S)-dihydroorotate + a quinone = orotate + a quinol
- PyrE, Orotate phosphoribosyltransferase (COG0461; EC 2.4.2.10): CST_RS03005 (WP_015358354.1, 288 aa)
  orotidine 5'-phosphate + diphosphate = orotate + 5-phospho-alpha-D-ribose 1-diphosphate
- PyrF, Orotidine-5'-phosphate decarboxylase (COG0284; EC 4.1.1.23): CST_RS09820 (WP_034842755.1, 312 aa)
  orotidine 5'-phosphate + H(+) = UMP + CO2
- Adk, Adenylate kinase (COG0563; EC 2.7.4.3): CST_RS12270 (WP_015360250.1, 215 aa)
  AMP + ATP = 2 ADP
- PyrH, Uridylate kinase (COG0528; EC 2.7.4.22): CST_RS06470 (WP_015359045.1, 237 aa)
  UMP + ATP = UDP + ADP
- PyrG, CTP synthase (UTP-ammonia lyase) (COG0504; EC 6.3.4.2): CST_RS08340 (WP_015359439.1, 536 aa)
  UTP + L-glutamine + ATP + H2O = CTP + L-glutamate + ADP + phosphate + 2 H(+)
Not found in this genome: PyrC (COG0418), Ndk (COG0105)
